L-proline biosynthesis in Paenibacillus oryzae

Class: Amino-acid biosynthesis. Proteins placed by automatic annotation (unreviewed entries).

Sub-pathway: L-glutamate 5-semialdehyde from L-glutamate
Step 1 of 2: glutamate 5-kinase (EC 2.7.2.11). Genes: proB (A7K91_04100, A0A1A5YGR3)
  L-glutamate + ATP = L-glutamyl 5-phosphate + ADP [RHEA:14877]
Step 2 of 2: glutamate-5-semialdehyde dehydrogenase (EC 1.2.1.41). Genes: proA (A7K91_04105, A0A1A5YH95)
  L-glutamate 5-semialdehyde + phosphate + NADP(+) = L-glutamyl 5-phosphate + NADPH + H(+) [RHEA:19541]

Sub-pathway: L-glutamate 5-semialdehyde from L-ornithine
Step 1 of 1: ornithine aminotransferase (EC 2.6.1.13). Genes: rocD (A7K91_07680, A0A1A5YR40)
  a 2-oxocarboxylate + L-ornithine = L-glutamate 5-semialdehyde + an L-alpha-amino acid [RHEA:13877]

Sub-pathway: L-proline from L-glutamate 5-semialdehyde
Step 1 of 1: pyrroline-5-carboxylate reductase (EC 1.5.1.2). Genes: proC (A7K91_23850, A0A1A5YC05), proC (A7K91_04110, A0A1A5YGK0)
  L-proline + NADP(+) = (S)-1-pyrroline-5-carboxylate + NADPH + 2 H(+) [RHEA:14109]
  L-proline + NAD(+) = (S)-1-pyrroline-5-carboxylate + NADH + 2 H(+) [RHEA:14105]
